# Aminobenzoate degradation - Anser brachyrhynchus (Pink-footed goose)
KEGG pathway abrc00627
Organism: Anser brachyrhynchus (Pink-footed goose)
Derived from the reference map by orthology, which does not show that the pathway is active here.
Only part of this genome's gene assignments is listed here.
Class: Metabolism > Xenobiotics biodegradation and metabolism

Reactions
- Benzoyl phosphate => Benzoate. Benzoyl phosphate + H2O <=> Benzoate + Orthophosphate (R01421, EC 3.6.1.7). Catalysed by acylphosphatase: ACYP2 (308193186), ACYP1 (308196504).
- Crotonoyl-CoA => (S)-3-Hydroxybutanoyl-CoA. (S)-3-Hydroxybutanoyl-CoA <=> Crotonoyl-CoA + H2O (R03026, EC 4.2.1.17). Catalysed by enoyl-CoA hydratase: ECHS1 (308197691); enoyl-CoA hydratase / 3-hydroxyacyl-CoA dehydrogenase / 3,2-trans-enoyl-CoA isomerase: EHHADH (308199659); enoyl-CoA hydratase / long-chain 3-hydroxyacyl-CoA dehydrogenase: HADHA (308191620).
